Organism: Zea mays

Receptors in cell-cell communication lists:
LOC100501623: listed by PlantPhoneDB; from orthologs

Ligand: B4FNH3